# C330018D20Rik
Organism: Mus musculus (translated from human by orthology)
Identifier: Q9CWB7
Protein name: Glutaredoxin-like protein C5orf63 homolog

Regulation collected from pathway and interaction resources:
1. Ar (Androgen receptor) regulates transcription of C330018D20Rik [HTRIdb; PMID 20610535]